Glutamine biosynthesis in Ferroplasma acidarmanus Fer1

Genome GCF_000152265.2 (Thermoplasmatota); 5 of 6 orthologous groups present.

- GdhA, Glutamate dehydrogenase (COG0334; EC 1.4.1.2;EC 1.4.1.4): FACI_RS07240 (WP_009887488.1, 416 aa)
- GlnA, Glutamine synthetase (COG0174; EC 6.3.1.2): FACI_RS00565 (WP_009886134.1, 441 aa), FACI_RS04745 (WP_009886994.1, 441 aa)
- GltB1, Glutamate synthase domain 1 (COG0067; EC 1.4.1.13): FACI_RS00560 (WP_009886133.1, 631 aa)
- GltB2, Glutamate synthase domain 2 (COG0069; EC 1.4.1.13): FACI_RS00555 (WP_009886132.1, 694 aa)
- GltB3, Glutamate synthase domain 3 (COG0070; EC 1.4.1.13): FACI_RS00560 (WP_009886133.1, 631 aa)
Not found in this genome: GltD (COG0493)
